One subsystem of AGORA2 Acidaminococcus intestini RyC MR95, a genome-scale metabolic model of Acidaminococcus intestini RyC MR95, version 2.01: 15 reactions and 10 genes.

reaction | equation | compartment | EC | gene rule | PMID
2-hydroxyglutarate dehydrogenase | 2-Oxoglutarate + H+ + NADH <-> 2-hydroxyglutarate + NAD+ | cytosol | 1.1.99.2 | - | -
(E)-Glutaconate CoA-transferase (2-hydroxyglutarate) | 2-hydroxyglutarate + Acetyl-CoA + H+ <-> 2-hydroxyglutaryl-CoA + Acetate | cytosol | 2.8.3.12 | - | -
2-hydroxyglutaryl-CoA dehydratase | 2-hydroxyglutaryl-CoA -> Glutaconoyl-CoA + H2O | cytosol | - | - | -
Glutaconyl-CoA decarboxylase, periplasmatic | Glutaconoyl-CoA [cytosol] + Sodium [cytosol] -> crotonoyl-CoA(4-) [cytosol] + CO2 [cytosol] + Sodium [periplasm] | several | - | - | -
Vinylacetyl-CoA delta3-delta2-isomerase | 3-Butenoyl-CoA <-> crotonoyl-CoA(4-) | cytosol | 5.3.3.3 | 568816.8.peg.2008 | -
acyl-CoA dehydrogenase (butanoyl-CoA) | crotonoyl-CoA(4-) + H+ + NADH <-> Butanoyl-CoA + NAD+ | cytosol | 1.3.8.1 | 568816.8.peg.482 or 568816.8.peg.710 or 568816.8.peg.468 | -
Butyryl-CoA:acetate CoA-transferase | Acetate + Butanoyl-CoA -> Acetyl-CoA + Butyrate | cytosol | 2.8.3.8 | - | -
(E)-Glutaconate CoA-transferase (glutarate) | Acetyl-CoA + Glutarate <-> Acetate + glutaryl-CoA(5-) | cytosol | 2.8.3.12 | - | -
Glutaryl-CoA dehydrogenase | FAD + glutaryl-CoA(5-) + H+ -> FADH2 + Glutaconoyl-CoA | cytosol | 1.3.99.32 | - | -
Butyrate kinase, reversible | ATP + Butyrate <-> ADP + Butanoyl phosphate | cytosol | 2.7.2.7 | 568816.8.peg.1073 | -
Phosphate butyryltransferase (EC 2.3.1.19) | Butanoyl-CoA + phosphate <-> Butanoyl phosphate + CoA | cytosol | 2.3.1.19 | 568816.8.peg.1071 | -
3-hydroxybutyryl-CoA dehydratase | 4-Hydroxybutyryl-CoA <-> 3-Butenoyl-CoA + H2O | cytosol | 4.2.1.55 | 568816.8.peg.2008 | -
Hydroxymethylglutaryl-CoA lyase | Hydroxymethylglutaryl-CoA -> Acetoacetate + Acetyl-CoA | cytosol | 4.1.3.4 | 568816.8.peg.31 | -
malate decarboxylating oxidoreductase (decarboxylating) | D-Malate + NAD+ -> CO2 + NADH + Pyruvate | cytosol | 1.1.1.83 | 568816.8.peg.550 and 568816.8.peg.550 | -
acetoacetyl-CoA reductase | Acetoacetyl-CoA + H+ + NADPH <-> (S)-3-hydroxybutanoyl-CoA(4-) + NADP+ | cytosol | 1.1.1.36 | 568816.8.peg.711 or 568816.8.peg.1250 | -

Subsystem: Butanoate metabolism